EMBL GEMs Flexithrix dorotheae DSM 6795: Central Metabolism
Organism: Flexithrix dorotheae DSM 6795
6 reactions and 12 genes.
The model file names no subsystems; reactions are grouped by the subsystem or pathway that their identifiers have in BiGG, VMH, KEGG or MetaCyc, so a group may be only a fragment of its pathway.

reaction | equation | compartment | EC | gene rule | PMID
Glycerol-3-phosphate dehydrogenase (FAD) | Flavin adenine dinucleotide oxidized + Glycerol 3-phosphate -> Dihydroxyacetone phosphate + Flavin adenine dinucleotide reduced | cytosol | 1.1.99.5 | WP_020533431.1 | -
Inositol 2-dehydrogenase | Myo-Inositol + Nicotinamide adenine dinucleotide -> H+ + Nicotinamide adenine dinucleotide - reduced + 2-Inosose | cytosol | 1.1.1.18 | WP_020528241.1 or WP_020530074.1 or WP_020530462.1 or WP_020530840.1 | -
3-oxoacid CoA-transferase (Succinyl-CoA: acetoacetate) | Acetoacetate + Succinyl-CoA -> Acetoacetyl-CoA + Succinate | cytosol | 2.8.3.5 | WP_020529507.1 or WP_020529564.1 or (WP_020529507.1 and WP_020529564.1) | -
Fumarate reductase / succinate dehydrogenase (irreversible) (periplasmic, membrane potential dissipating) | Menaquinone 8 [cytosol] + Succinate [cytosol] + 2 H+ [periplasm] -> Fumarate [cytosol] + 2 H+ [cytosol] + Menaquinol 8 [cytosol] | several | - | WP_020531632.1 and WP_020531633.1 and WP_083925317.1 | -
Pyruvate synthase | Coenzyme A + Pyruvate + Ferredoxin (oxidized form 4:2) -> Acetyl-CoA + CO2 + H+ + Ferredoxin (reduced form 4:2) | cytosol | - | WP_020526943.1 | -
Pyruvate,phosphate dikinase. | ATP + Phosphate + Pyruvate -> AMP + H+ + Phosphoenolpyruvate + Diphosphate | cytosol | 2.7.9.1 | WP_026210514.1 | -